One subsystem of EMBL GEMs Herminiimonas arsenicoxydans, a genome-scale metabolic model of Herminiimonas arsenicoxydans: 12 reactions and 8 genes.
The model file names no subsystems; reactions are grouped by the subsystem or pathway that their identifiers have in BiGG, VMH, KEGG or MetaCyc, so a group may be only a fragment of its pathway.

1. Murein D,D-carboxypeptidase (murein5p3p) (periplasm), EC 3.4.16.4
   H2O + Two linked disacharide pentapeptide and tripeptide murein units (uncrosslinked, middle of chain) => D-Alanine + Two linked disacharide tetrapeptide and tripeptide murein units (uncrosslinked, middle of chain)  (periplasm)
   Genes: WP_011870173.1 or WP_011872365.1

2. Murein L,D-carboxypeptidase (murein4p3p) (periplasm), EC 3.4.17.13
   H2O + Two linked disacharide tetrapeptide and tripeptide murein units (uncrosslinked, middle of chain) => D-Alanine + Two linked disacharide tripeptide murein units (uncrosslinked, middle of chain)  (periplasm)

3. Murein polymerizing transglycosylase
   2 Undecaprenyl-diphospho-N-acetylmuramoyl-(N-acetylglucosamine)-L-ala-D-glu-meso-2,6-diaminopimeloyl-D-ala-D-ala [cytosol] => 2 H+ [cytosol] + 2 Undecaprenyl diphosphate [cytosol] + Two linked disacharide pentapeptide murein units (uncrosslinked, middle of chain) [periplasm]
   Genes: WP_011871119.1 or WP_041322785.1 or (WP_041322562.1 and WP_041322785.1)

4. Murein crosslinking transpeptidase 1A:(A2pm->D-ala) (periplasm)
   Two linked disacharide pentapeptide murein units (uncrosslinked, middle of chain) => D-Alanine + Two disacharide linked murein units, pentapeptide crosslinked tetrapeptide (A2pm->D-ala) (middle of chain)  (periplasm)
   Genes: WP_011869755.1 or WP_011871119.1 or WP_041322666.1 or WP_041322785.1

5. Murein D,D-carboxypeptidase (murein5px4p) (periplasm), EC 3.4.16.4
   H2O + Two disacharide linked murein units, pentapeptide crosslinked tetrapeptide (A2pm->D-ala) (middle of chain) => D-Alanine + Two disacharide linked murein units, tetrapeptide corsslinked tetrapeptide (A2pm->D-ala) (middle of chain)  (periplasm)
   Genes: WP_011870173.1 or WP_011872365.1

6. Murein crosslinking transpeptidase 1B:(A2pm->A2pm) (periplasm)
   Two linked disacharide pentapeptide murein units (uncrosslinked, middle of chain) => D-Alanyl-D-alanine + Two disacharide linked murein units, pentapeptide corsslinked tripeptide (A2pm->A2pm) (middle of chain)  (periplasm)
   Genes: WP_011871119.1 or WP_041322785.1

7. Murein D,D-carboxypeptidase (murein5p5p) (periplasm), EC 3.4.16.4
   H2O + Two linked disacharide pentapeptide murein units (uncrosslinked, middle of chain) => D-Alanine + Two linked disacharide pentapeptide and tetrapeptide murein units (uncrosslinked, middle of chain)  (periplasm)
   Genes: WP_011870173.1 or WP_011872365.1

8. Murein D,D-carboxypeptidase (murein5p4p) (periplasm), EC 3.4.16.4
   H2O + Two linked disacharide pentapeptide and tetrapeptide murein units (uncrosslinked, middle of chain) => D-Alanine + Two linked disacharide tetrapeptide murein units (uncrosslinked, middle of chain)  (periplasm)
   Genes: WP_011870173.1 or WP_011872365.1

9. Murein L,D-carboxypeptidase (murein4p4p) (periplasm), EC 3.4.17.13
   H2O + Two linked disacharide tetrapeptide murein units (uncrosslinked, middle of chain) => D-Alanine + Two linked disacharide tetrapeptide and tripeptide murein units (uncrosslinked, middle of chain)  (periplasm)

10. Murein polymerizing transglycosylase 2 (three linked units)
   Undecaprenyl-diphospho-N-acetylmuramoyl-(N-acetylglucosamine)-L-ala-D-glu-meso-2,6-diaminopimeloyl-D-ala-D-ala [cytosol] + Two linked disacharide pentapeptide murein units (uncrosslinked, middle of chain) [periplasm] => H+ [cytosol] + Undecaprenyl diphosphate [cytosol] + Three linked disacharide pentapeptide murein units (uncrosslinked, middle of chain) [periplasm]
   Genes: WP_011871119.1 or WP_011872126.1 or WP_041322785.1 or (WP_041322562.1 and WP_041322785.1)

11. Murein crosslinking transpeptidase 1A:(A2pm->D-ala) (periplasm)
   Three linked disacharide pentapeptide murein units (uncrosslinked, middle of chain) => 2 D-Alanine + Three disacharide linked murein units (pentapeptide crosslinked tetrapeptide (A2pm->D-ala) tetrapeptide corsslinked tetrapeptide (A2pm->D-ala)) (middle of chain)  (periplasm)
   Genes: WP_011869755.1 or WP_011871119.1 or WP_041322666.1 or WP_041322785.1

12. Murein D,D-carboxypeptidase (murein5px4px4p) (periplasm), EC 3.4.16.4
   H2O + Three disacharide linked murein units (pentapeptide crosslinked tetrapeptide (A2pm->D-ala) tetrapeptide corsslinked tetrapeptide (A2pm->D-ala)) (middle of chain) => D-Alanine + Three disacharide linked murein units (tetrapeptide crosslinked tetrapeptide (A2pm->D-ala) & tetrapeptide corsslinked tetrapeptide (A2pm->D-ala)) (middle of chain)  (periplasm)
   Genes: WP_011870173.1 or WP_011872365.1

Subsystem: Murein Biosynthesis